Methionine Metabolism in Micrococcus lylae NBRC 15355
Subsystem of EMBL GEMs Micrococcus lylae NBRC 15355, a genome-scale metabolic model of Micrococcus lylae NBRC 15355. It holds 14 reactions and 10 genes.
The model file names no subsystems; reactions are grouped by the subsystem or pathway that their identifiers have in BiGG, VMH, KEGG or MetaCyc, so a group may be only a fragment of its pathway.

- Acetyl-CoA + L-Homoserine ⇌ CoA + O Acetyl L homoserine in the cytosol. Homoserine O trans acetylase (EC 2.3.1.31), encoded by WP_067191374.1 or WP_082739586.1.
- Hydrogen sulfide + O Acetyl L homoserine → Acetate + H+ + L-Homocysteine in the cytosol. O acetylhomoserine  thiol  lyase (EC 2.5.1.49), encoded by WP_082739586.1.
- S-Adenosyl-L-homocysteine + H2O ⇌ Adenosine + L-Homocysteine in the cytosol. Adenosylhomocysteinase (EC 3.3.1.1), encoded by WP_067188334.1.
- L-Homocysteine + L-Serine → L-Cystathionine + H2O in the cytosol. Cystathionine beta synthase (EC 4.2.1.22), encoded by WP_067188526.1.
- L-Cystathionine + H2O → L-Homocysteine + Ammonium + Pyruvate in the cytosol. Cystathionine b-lyase (EC 4.4.1.8), encoded by WP_067191376.1.
- L-Homoserine + Succinyl-CoA → CoA + O-Succinyl-L-homoserine in the cytosol. Homoserine O-succinyltransferase (EC 2.3.1.46), no gene assigned.
- L-Cysteine + O-Succinyl-L-homoserine → L-Cystathionine + H+ + Succinate in the cytosol. O-succinylhomoserine lyase (L-cysteine) (EC 2.5.1.48), encoded by WP_082739586.1.
- Hydrogen sulfide + O-Succinyl-L-homoserine → H+ + L-Homocysteine + Succinate in the cytosol. O-succinylhomoserine lyase (H2S) (EC 2.5.1.48), encoded by WP_082739586.1.
- S-Adenosyl-L-methionine + Cytosine ⇌ S-Adenosyl-L-homocysteine + H+ + 5-Methylcytosine in the cytosol. Cytosine 5 methyltransferase (EC 2.1.1.37), no gene assigned.
- ATP + H2O + L-Methionine → S-Adenosyl-L-methionine + Phosphate + Diphosphate in the cytosol. Methionine adenosyltransferase (EC 2.5.1.6), encoded by WP_082739645.1.
- Hydrogen peroxide + L-Methionine → H2O + L-Methionine Sulfoxide in the cytosol. Methionine oxidation (spontaneous), spontaneous (no gene).
- L-Methionine Sulfoxide + Reduced thioredoxin → H2O + L-Methionine + Oxidized thioredoxin in the cytosol. L-methionine-S-oxide reductase (EC 1.8.4.14), encoded by WP_082740146.1 or (WP_067190655.1 and WP_082740146.1) or (WP_067191329.1 and WP_082740146.1).
- Hydrogen peroxide + L-Methionine → H2O + L-methionine-R-sulfoxide in the cytosol. Methionine oxidation 2 (spontaneous), spontaneous (no gene).
- L-methionine-R-sulfoxide + Reduced thioredoxin → H2O + L-Methionine + Oxidized thioredoxin in the cytosol. L-methionine-R-sulfoxide reductase (EC 1.8.4.14), encoded by WP_067189431.1 or WP_082740146.1.